5-phospho-alpha-D-ribose 1-diphosphate biosynthesis in Vreelandella sedimenti

Class: Metabolic intermediate biosynthesis. Proteins placed by automatic annotation (unreviewed entries).

Sub-pathway: 5-phospho-alpha-D-ribose 1-diphosphate from D-ribose 5-phosphate (route I)
Step 1 of 1: ribose-phosphate diphosphokinase (EC 2.7.6.1). Genes: prs (HZU72_06845, A0A7Z0N624)
  D-ribose 5-phosphate + ATP = 5-phospho-alpha-D-ribose 1-diphosphate + AMP + H(+) [RHEA:15609]

Not placed at a step:
Member: phosphopentomutase (EC 5.4.2.7). Genes: deoB (HZU72_11305, A0A7Z0SLX4)
  alpha-D-ribose 1-phosphate = D-ribose 5-phosphate [RHEA:18793]
  2-deoxy-alpha-D-ribose 1-phosphate = 2-deoxy-D-ribose 5-phosphate [RHEA:27658]
